One subsystem of EMBL GEMs Sulfurihydrogenibium yellowstonense SS 5, a genome-scale metabolic model of Sulfurihydrogenibium yellowstonense SS 5: 8 reactions and 5 genes.
The model file names no subsystems; reactions are grouped by the subsystem or pathway that their identifiers have in BiGG, VMH, KEGG or MetaCyc, so a group may be only a fragment of its pathway.

1. Futalosine synthase
   Chorismate + H+ + IMP + Phosphoenolpyruvate => CO2 + 2 Phosphate + Pyruvate + Futalosine  (cytosol)
   Genes: WP_007547049.1

2. Futalosine hydrolase, EC 3.2.2.26
   H2O + Futalosine => Hypoxanthine + De-hypoxanthine futalosine  (cytosol)

3. Dehypoxanthinylfutalosine cyclase
   2 S-Adenosyl-L-methionine + 2 Flavodoxin reduced + De-hypoxanthine futalosine => 2 5'-Deoxyadenosine + 2 Flavodoxin semi oxidized + 2 L-Methionine + Cyclic de-hypoxanthine futalosine  (cytosol)
   Genes: WP_007545439.1 or WP_007545544.1

4. 1,4-dihydroxy-6-naphthoate synthase
   Cyclic de-hypoxanthine futalosine => 1,4-Dihydroxy-2-naphthoate + D-Glyceraldehyde  (cytosol)
   Genes: WP_007546369.1

5. Hydroxymethylpyrimidine kinase (CTP)
   4-Amino-5-hydroxymethyl-2-methylpyrimidine + CTP => 4-Amino-2-methyl-5-phosphomethylpyrimidine + CDP + H+  (cytosol)
   Genes: WP_007548112.1

6. Hydroxymethylpyrimidine kinase (UTP)
   4-Amino-5-hydroxymethyl-2-methylpyrimidine + UTP => 4-Amino-2-methyl-5-phosphomethylpyrimidine + H+ + UDP  (cytosol)
   Genes: WP_007548112.1

7. Hydroxymethylpyrimidine kinase (GTP)
   4-Amino-5-hydroxymethyl-2-methylpyrimidine + GTP => 4-Amino-2-methyl-5-phosphomethylpyrimidine + GDP + H+  (cytosol)
   Genes: WP_007548112.1

8. Phosphopantothenate-cysteine ligase, EC 6.3.2.5
   D-4'-Phosphopantothenate + CTP + L-Cysteine => N-((R)-4-Phosphopantothenoyl)-L-cysteine + CDP + H+ + Phosphate  (cytosol)

Genes: WP_007546369.1, WP_007545439.1, WP_007545544.1, WP_007547049.1, WP_007548112.1

Subsystem: Vitamins and Cofactor Biosynthesis